Tetrahydrofolate interconversion in Pandoraea thiooxydans

Class: One-carbon metabolism. Proteins placed by automatic annotation (unreviewed entries).

Member: glycine hydroxymethyltransferase (EC 2.1.2.1). Genes: glyA (ABW99_12010, A0A0G3ES21)
  (6R)-5,10-methylene-5,6,7,8-tetrahydrofolate + glycine + H2O = (6S)-5,6,7,8-tetrahydrofolate + L-serine [RHEA:15481]
Member: methylenetetrahydrofolate reductase (NADH) (EC 1.5.1.54); methylenetetrahydrofolate reductase [NAD(P)H] (EC 1.5.1.20). Genes: ABW99_16105 (A0A0G3EU26)
  (6S)-5-methyl-5,6,7,8-tetrahydrofolate + NAD(+) = (6R)-5,10-methylene-5,6,7,8-tetrahydrofolate + NADH + H(+) [RHEA:19821]
Member: methylenetetrahydrofolate dehydrogenase (NADP(+)) (EC 1.5.1.5); methenyltetrahydrofolate cyclohydrolase (EC 3.5.4.9). Genes: folD (ABW99_03415, A0A0G3EK91)
  (6R)-5,10-methylene-5,6,7,8-tetrahydrofolate + NADP(+) = (6R)-5,10-methenyltetrahydrofolate + NADPH [RHEA:22812]
  (6R)-5,10-methenyltetrahydrofolate + H2O = (6R)-10-formyltetrahydrofolate + H(+) [RHEA:23700]
